# D-Amino acid metabolism - Weissella hellenica
KEGG pathway whe00470
Organism: Weissella hellenica (Prokaryotes > Bacteria > Bacilli > Weissella)
The steps and any description are KEGG's general ones. This genome's genes are matched to them by orthology.
Class: Metabolism > Metabolism of other amino acids

## Reactions
- L-Alanine <=> D-Alanine (R00401, EC 5.1.1.1). Catalysed by alanine racemase: alr (EFA59_01365), alr (EFA59_03085).
- D-Alanine => D-Alanyl-D-alanine. ATP + 2 D-Alanine <=> ADP + Orthophosphate + D-Alanyl-D-alanine (R01150, EC 6.3.2.4). Catalysed by D-alanine-D-alanine ligase: EFA59_06880.
- D-Glutamate => UDP-N-acetylmuramoyl-L-alanyl-D-glutamate. ATP + UDP-N-acetylmuramoyl-L-alanine + D-Glutamate <=> ADP + Orthophosphate + UDP-N-acetylmuramoyl-L-alanyl-D-glutamate (R02783, EC 6.3.2.9). Catalysed by UDP-N-acetylmuramoylalanine--D-glutamate ligase: EFA59_06390.
- L-Glutamate <=> D-Glutamate (R00260, EC 5.1.1.3). Catalysed by glutamate racemase: EFA59_05415.
- D-Serine <=> Pyruvate. D-Serine <=> Pyruvate + Ammonia (R00221, EC 4.3.1.18). Catalysed by D-serine dehydratase: EFA59_08950.
- meso-2,6-Diaminoheptanedioate => L-Lysine. meso-2,6-Diaminoheptanedioate <=> L-Lysine + CO2 (R00451, EC 4.1.1.20). Catalysed by diaminopimelate decarboxylase: lysA (EFA59_03090).

## Compounds on the reference map, across all species
Pyruvate; L-Glutamate; 2-Oxoglutarate; Oxaloacetate; Glycine; L-Alanine; L-Lysine; L-Aspartate; L-Arginine; L-Glutamine; L-Serine; L-Methionine; L-Ornithine; L-Phenylalanine; Acetaldehyde; L-Cysteine; D-Alanine; Putrescine; L-Histidine; L-Proline; Phenylpyruvate; L-Threonine; D-Glutamate; D-Aspartate; 5-Aminopentanoate; 2,5-Dioxopentanoate; D-Ornithine; N-Acetyl-L-glutamate; LL-2,6-Diaminoheptanedioate; meso-2,6-Diaminoheptanedioate; UDP-N-acetylmuramoyl-L-alanyl-D-glutamate; D-Lysine; D-Serine; D-Proline; D-Arginine; D-Cysteine; D-Glutamine; D-Threonine; D-Methionine; D-Alanyl-D-alanine; 5-Amino-2-oxopentanoic acid; Hydroxyproline; 4-Methylthio-2-oxobutanoic acid; Bacitracin; Cadaverine; D-Lombricine; 5-Oxo-D-proline; D-Phenylalanine; N-Phospho-D-lombricine; 6-Amino-2-oxohexanoate; 2-Amino-4-oxopentanoic acid; cis-4-Hydroxy-D-proline; 1-Pyrroline-2-carboxylate; 5-Guanidino-2-oxopentanoate; 5-D-Glutamyl-D-glutamyl-peptide; (2R,4S)-2,4-Diaminopentanoate; O-D-Alanyl-poly(ribitol phosphate); 1-Pyrroline-4-hydroxy-2-carboxylate; D-Alanyl-alanyl-poly(glycerolphosphate); (2R,5S)-2,5-Diaminohexanoate; N-Acetyl-D-phenylalanine; 2-Amino-5-oxohexanoate; Linatine; 2-Oxo-4-hydroxy-5-aminovalerate; Pyrrole-2-carboxylate; D-Histidine; Staphylopine; (2S)-2-Amino-4-{[(1R)-1-carboxy-2-(1H-imidazol-4-yl)ethyl]amino}butanoate; N-Acetyl-D-glutamate

## Related pathways
- Glycolysis / Gluconeogenesis; Citrate cycle (TCA cycle); Alanine, aspartate and glutamate metabolism; Glycine, serine and threonine metabolism; Cysteine and methionine metabolism; Lysine biosynthesis; Lysine degradation; Arginine and proline metabolism; Phenylalanine metabolism; Peptidoglycan biosynthesis; Pyruvate metabolism
